Selenocompound metabolism - Actinoplanes ianthinogenes
KEGG pathway aih00450
Organism: Actinoplanes ianthinogenes (Prokaryotes > Bacteria > Actinomycetota > Actinoplanes)
The steps and any description are KEGG's general ones. This genome's genes are matched to them by orthology.
Class: Metabolism > Metabolism of other amino acids

Reactions:
- L-Selenocysteine => L-Alanine + Hydrogen selenide. L-Selenocysteine + Reduced acceptor <=> Hydrogen selenide + L-Alanine + Acceptor (R03599, EC 4.4.1.16). Catalysed by cysteine desulfurase / selenocysteine lyase: Aiant_05250, Aiant_16510, csd (Aiant_62150).
- Hydrogen selenide => Selenophosphoric acid. ATP + Hydrogen selenide + H2O <=> AMP + Selenophosphoric acid + Orthophosphate (R03595, EC 2.7.9.3). Catalysed by selenide, water dikinase: selD (Aiant_17250).
- L-Seryl-tRNA(Sec) + Selenophosphoric acid => L-Selenocysteinyl-tRNA(Sec). L-Seryl-tRNA(Sec) + Selenophosphoric acid <=> L-Selenocysteinyl-tRNA(Sec) + Orthophosphate (R08219, EC 2.9.1.1). Catalysed by L-seryl-tRNA(Ser) seleniumtransferase: selA (Aiant_17240).
- Selenate => Adenylyl selenate. ATP + Selenate <=> Diphosphate + Adenylyl selenate (R04929, EC 2.7.7.4). Catalysed by sulfate adenylyltransferase subunit 1: Aiant_36400; sulfate adenylyltransferase subunit 2: Aiant_36410; sulfate adenylyltransferase: sopT (Aiant_50810).
- Se-Methyl-L-selenocysteine => Methaneselenol. Se-Methyl-L-selenocysteine + H2O <=> Pyruvate + Ammonia + Methaneselenol (R09366, EC 4.4.1.1). Catalysed by cystathionine gamma-lyase: cysA (Aiant_31750).
- L-Selenocysteine => L-Selenocystathionine. O-Phosphorylhomoserine + L-Selenocysteine <=> L-Selenocystathionine + Orthophosphate (R04944, EC 2.5.1.48). Catalysed by cystathionine gamma-synthase: metB (Aiant_15140), Aiant_51270.
- Selenohomocysteine => L-Selenomethionine. Selenohomocysteine + 5-Methyltetrahydropteroyltri-L-glutamate <=> L-Selenomethionine + Tetrahydropteroyltri-L-glutamate (R09365, EC 2.1.1.13). Catalysed by 5-methyltetrahydrofolate--homocysteine methyltransferase: metH (Aiant_62910).
- L-Selenomethionine => Methaneselenol. L-Selenomethionine + H2O <=> Methaneselenol + Ammonia + 2-Oxobutanoate (R04770, EC 4.4.1.1, 4.4.1.11). Catalysed by cystathionine gamma-lyase: cysA; methionine-gamma-lyase: Aiant_52100.
- L-Selenomethionine => Selenomethionyl-tRNA(Met). ATP + L-Selenomethionine + tRNA(Met) <=> AMP + Diphosphate + Selenomethionyl-tRNA(Met) (R04773, EC 6.1.1.10). Catalysed by methionyl-tRNA synthetase: metG (Aiant_36570).
- L-Selenocysteine => L-Selenocystathionine. O-Succinyl-L-homoserine + L-Selenocysteine <=> L-Selenocystathionine + Succinate (R04946, EC 2.5.1.48). Catalysed by cystathionine gamma-synthase: metB, Aiant_51270.
- Selenate => Selenite. Selenite + H2O + Ferricytochrome c <=> Selenate + Ferrocytochrome c (R07229, EC 1.97.1.9). Catalysed by putative selenate reductase molybdopterin-binding subunit: Aiant_72840.
- Selenite => Hydrogen selenide. Hydrogen selenide + 3 NADP+ + 3 H2O <=> Selenite + 3 NADPH + 5 H+ (R03596, EC 1.8.1.9). Catalysed by thioredoxin reductase (NADPH): trxB_1 (Aiant_19300), trxB_2 (Aiant_26830), trxB_3 (Aiant_42660).
- Methylselenic acid => Methaneselenol. 2 NADPH + 2 H+ + Methylselenic acid <=> 2 NADP+ + 2 H2O + Methaneselenol (R09372, EC 1.8.1.9). Catalysed by thioredoxin reductase (NADPH): trxB_1, trxB_2, trxB_3.
